Organism: Triticum turgidum
Source: MapMan bin assignment (PLAZA 5.0)

Regulation (16):
TRITD3Av1G270010, TRITD6Bv1G049390, TRITD3Av1G022690, TRITD3Av1G270040, TRITD3Bv1G264910, TRITD3Av1G270000, TRITD1Av1G162450, TRITD2Av1G276230, TRITD7Av1G227110, TRITD2Bv1G240270, TRITD3Bv1G026500, TRITD3Bv1G265060, TRITD6Av1G036400, TRITD1Bv1G148540, TRITD3Bv1G264820, TRITD3Bv1G264810

Transport (10):
TRITD2Av1G071900, TRITD2Av1G180840, TRITD2Bv1G080690, TRITD2Bv1G148710, TRITD3Bv1G182970, TRITD5Bv1G127850, TRITD7Av1G178900, TRITD7Av1G236120, TRITD7Bv1G140080, TRITD7Bv1G184270

MapMan bin: Nutrient uptake > metal homeostasis > copper
Identifier: 25.4.3
Parent bin: Nutrient uptake > metal homeostasis
Child terms with annotated genes: Nutrient uptake > metal homeostasis > copper > regulation (16); Nutrient uptake > metal homeostasis > copper > uptake transport (10)
